Reactions with no subsystem in unclassified Muribaculaceae (metagenomic species pangenome msp_0813) (part 3 of 3)
Subsystem of Gut microbiome atlas model msp_0813, a genome-scale metabolic model of unclassified Muribaculaceae (metagenomic species pangenome msp_0813). It holds 515 reactions.

328. murein D,D-carboxypeptidase (murein5p5p) (periplasm) (rxn08892), EC 3.4.16.4
   H2O + two linked disacharide pentapeptide murein units (uncrosslinked, middle of chain) ⇌ D-Alanine + two linked disacharide pentapeptide and tetrapeptide murein units (uncrosslinked, middle of chain)  (cytosol)

329. murein D,D-carboxypeptidase (murein5p4p) (periplasm) (rxn08893), EC 3.4.16.4
   H2O + two linked disacharide pentapeptide and tetrapeptide murein units (uncrosslinked, middle of chain) ⇌ D-Alanine + two linked disacharide tetrapeptide murein units (uncrosslinked, middle of chain)  (cytosol)

330. murein D,D-carboxypeptidase (murein5p3p) (periplasm) (rxn08894), EC 3.4.16.4
   H2O + two linked disacharide pentapeptide and tripeptide murein units (uncrosslinked, middle of chain) ⇌ D-Alanine + two linked disacharide tetrapeptide and tripeptide murein units (uncrosslinked, middle of chain)  (cytosol)

331. murein L,D-carboxypeptidase (murein4p4p) (periplasm) (rxn08927), EC 3.4.17.13
   H2O + two linked disacharide tetrapeptide murein units (uncrosslinked, middle of chain) ⇌ D-Alanine + two linked disacharide tetrapeptide and tripeptide murein units (uncrosslinked, middle of chain)  (cytosol)

332. murein L,D-carboxypeptidase (murein4p3p) (periplasm) (rxn08929), EC 3.4.17.13
   H2O + two linked disacharide tetrapeptide and tripeptide murein units (uncrosslinked, middle of chain) ⇌ D-Alanine + two linked disacharide tripeptide murein units (uncrosslinked, middle of chain)  (cytosol)

333. murein D,D-endopeptidase (murein5px4p) (periplasm) (rxn08897)
   H2O + two disacharide linked murein units, pentapeptide crosslinked tetrapeptide (A2pm->D-ala) (middle of chain) ⇌ two linked disacharide pentapeptide and tetrapeptide murein units (uncrosslinked, middle of chain)  (cytosol)

334. 5'-ribonucleotide phosphohydrolase (rxn05050), EC 3.1.3.5
   H2O + 5'-Ribonucleotide → Phosphate + H+ + Ribonucleoside  (cytosol)

335. FACOAL140(ISO) (rxn05247), EC 6.2.1.3
   ATP + CoA + H+ + fa1 → PPi + AMP + fa1coa  (cytosol)

336. FACOAL150(anteiso) (rxn05248), EC 6.2.1.3
   ATP + CoA + H+ + fa4 → PPi + AMP + fa4coa  (cytosol)

337. FACOAL150(ISO) (rxn05249), EC 6.2.1.3
   ATP + CoA + H+ + fa3 → PPi + AMP + fa3coa  (cytosol)

338. FACOAL160(ISO) (rxn05250), EC 6.2.1.3
   ATP + CoA + H+ + fa6 → PPi + AMP + fa6coa  (cytosol)

339. FACOAL170(anteiso) (rxn05251), EC 6.2.1.3
   ATP + CoA + H+ + fa12 → PPi + AMP + fa12coa  (cytosol)

340. FACOAL170(ISO) (rxn05252), EC 6.2.1.3
   ATP + CoA + H+ + fa11 → PPi + AMP + fa11coa  (cytosol)

341. cysteine synthase (Thiosulfate) (rxn05733), EC 4.2.99.8, 2.5.1.47, 2.5.1.49
   H2S2O3 + O-Acetyl-L-serine + trdrd → Acetate + Sulfite + L-Cysteine + trdox  (cytosol)

342. phosphopantothenate-cysteine ligase (rxn10003), EC 6.3.2.5
   CTP + L-Cysteine + 4-phosphopantothenate → Phosphate + H+ + CDP + (R)-4'-Phosphopantothenoyl-L-cysteine  (cytosol)

343. rxn05778, EC 1.4.1.1, 1.4.1.2, 1.4.1.3, 1.4.1.4, 1.4.1.5, 1.4.1.7, 1.4.1.8, 1.4.1.9, 1.4.1.10, 1.4.1.12, 1.4.1.15, 1.4.1.19, 1.4.1.20
   NADH + NH3 + 2-Oxo acid → H2O + NAD + alpha-Amino acid  (cytosol)

344. rxn05779, EC 1.4.1.1, 1.4.1.2, 1.4.1.3, 1.4.1.4, 1.4.1.5, 1.4.1.7, 1.4.1.8, 1.4.1.9, 1.4.1.10, 1.4.1.12, 1.4.1.15, 1.4.1.19, 1.4.1.20
   NADPH + NH3 + 2-Oxo acid → H2O + NADP + alpha-Amino acid  (cytosol)

345. Secondary_alcohol:NAD+ oxidoreductase (rxn05872), EC 1.1.1.1
   NADH + H+ + Ketone → NAD + Secondary alcohol  (cytosol)

346. Orthophosphoric-monoester phosphohydrolase (alkaline optimum) (rxn05874), EC 3.1.3.1, 3.1.3.2
   H2O + Phosphate monoester → Phosphate + Alcohol + H+  (cytosol)

347. Dethiobiotin:sulfur sulfurtransferase (rxn05927), EC 2.8.1.6
   2 S-Adenosyl-L-methionine + S + Dethiobiotin → 2 L-Methionine + BIOT + 2 5'-Deoxyadenosine  (cytosol)

348. L-Histidinal:NAD+ oxidoreductase (rxn05934), EC 1.1.1.23
   2 NADH + H+ + L-Histidine → H2O + 2 NAD + L-Histidinal  (cytosol)

349. 2-Lysophosphatidylcholine acylhydrolase (rxn05962), EC 3.1.1.5
   2 H2O + Lecithin → 2 Carboxylic acid + 2 H+ + Glycerophosphocholine  (cytosol)

350. Phosphatidylcholine 2-acylhydrolase (rxn05965), EC 3.1.1.4
   H2O + Lecithin → Carboxylic acid + H+ + 2-Lysolecithin  (cytosol)

351. Phosphatidylcholine 1-acylhydrolase (rxn05966), EC 3.1.1.32
   H2O + Lecithin → Carboxylic acid + H+ + 3-Lysolecithin  (cytosol)

352. 2-Acyl-sn-glycero-3-phosphocholine acylhydrolase (rxn01982), EC 3.1.1.5
   H2O + 3-Lysolecithin → Carboxylic acid + H+ + Glycerophosphocholine  (cytosol)

353. triacylglycerol acylhydrolase (rxn05990), EC 3.1.1.3, 3.1.1.34, 3.1.1.79
   H2O + Triglyceride → Carboxylic acid + H+ + 1,2-Diacyl-sn-glycerol  (cytosol)

354. 1,2-Diacyl-sn-glycerol acylhydrolase (rxn06218), EC 3.1.1.3
   H2O + 1,2-Diacyl-sn-glycerol → Carboxylic acid + H+ + 2-Glyceride  (cytosol)

355. 1-Phosphatidyl-D-myo-inositol inositolphosphohydrolase (rxn06368), EC 4.6.1.13
   1-Phosphatidyl-myo-inositol ⇌ D-myo-Inositol 1,2-cyclic phosphate + 1,2-Diacyl-sn-glycerol  (cytosol)

356. NADH:ubiquinone oxidoreductase (rxn06108), EC 1.6.5.3
   NADH + H+ + Q → NAD + QH2  (cytosol)

357. Electron-transferring-flavoprotein:ubiquinone oxidoreductase (rxn06692), EC 1.5.5.1
   Q + Reduced electron-transferring flavoprotein ⇌ QH2 + Electron-transferring flavoprotein  (cytosol)

358. ATP:N-acyl-D-mannosamine 6-phosphotransferase (rxn06206), EC 2.7.1.60
   ATP + N-Acyl-D-mannosamine → ADP + N-Acyl-D-mannosamine 6-phosphate  (cytosol)

359. UDPgalactose:beta-D-galactosyl-1,4-N-acetyl-D-glucosaminide (rxn06244), EC 2.4.1.87
   UDP-galactose + beta-D-Galactosyl-1,4-N-acetyl-D-glucosaminyl-R ⇌ UDP + alpha-D-Galactosyl-1,3-beta-D-galactosyl-1,4-N-acetyl-D- glucosaminyl-R  (cytosol)

360. rxn06285, EC 2.1.1.72
   S-Adenosyl-L-methionine + DNA adenine → S-Adenosyl-homocysteine + H+ + DNA 6-methylaminopurine  (cytosol)

361. tRNA-uridine uracilmutase (rxn06298), EC 5.4.99.12
   tRNA uridine → tRNA pseudouridine  (cytosol)

362. Plasmenylcholine 2-acylhydrolase (rxn06312), EC 3.1.1.4
   H2O + Plasmenylcholine → H+ + 1-Alkenylglycerophosphocholine + Alkanate  (cytosol)

363. 1-(1-Alkenyl)-sn-glycero-3-phosphocholine acylhydrolase (rxn03102), EC 3.1.1.5
   H2O + 1-Alkenylglycerophosphocholine → H+ + Glycerophosphocholine + Alkenate  (cytosol)

364. alpha-L-fucoside fucohydrolase (rxn06328), EC 3.2.1.51
   H2O + alpha-L-Fucoside → Alcohol + L-Fucose  (cytosol)

365. (3R)-3-Hydroxyacyl-CoA hydro-lyase (rxn06347), EC 4.2.1.17
   (R)-3-Hydroxyacyl-CoA ⇌ H2O + cis-2,3-Dehydroacyl-CoA  (cytosol)

366. S-Adenosyl-L-methionine:unsaturated-phospholipid methyltransferase (rxn06373), EC 2.1.1.79
   S-Adenosyl-L-methionine + Phospholipid olefinic fatty acid → S-Adenosyl-homocysteine + H+ + Phospholipid cyclopropane fatty acid  (cytosol)

367. ADP-D-ribosyl-[dinitrogen reductase] ADPribosylhydrolase (rxn06381), EC 3.2.2.24
   H2O + ADP-D-ribosyl-[dinitrogen reductase] ⇌ ADP-D-ribose + [Dinitrogen reductase]  (cytosol)

368. rxn06394, EC 3.2.1.18
   H2O + GM3 → Neu5Ac + LacCer  (cytosol)

369. tRNA-guanine:queuine tRNA-ribosyltransferase (rxn06485), EC 2.4.2.29
   Base Q + tRNA guanine → H+ + Guanine + tRNA queuine  (cytosol)

370. (S)-2-haloacid halidohydrolase (rxn06500), EC 3.8.1.2, 3.8.1.10
   H2O + (S)-2-Haloacid ⇌ 2 H+ + Halide + (R)-2-Hydroxyacid  (cytosol)

371. NADH:protein-disulfide oxidoreductase (rxn06525), EC 1.8.1.8
   NAD + Protein dithiol → NADH + H+ + Protein disulfide  (cytosol)

372. NADPH:protein-disulfide oxidoreductase (rxn06526), EC 1.8.1.8
   NADP + Protein dithiol ⇌ NADPH + H+ + Protein disulfide  (cytosol)

373. S-(2-Hydroxyacyl)glutathione hydrolase (rxn06584), EC 3.1.2.6
   H2O + S-(2-Hydroxyacyl)glutathione → GSH + 2-Hydroxy carboxylate  (cytosol)

374. arsenate reductase (rxn08171), EC 1.20.4.1
   2 GSH + 2 H+ + Arsenate ⇌ H2O + Oxidized glutathione + Arsenite  (cytosol)

375. (5-Glutamyl)-peptide:amino-acid 5-glutamyltransferase (rxn06608), EC 2.3.2.2
   H+ + Amino acid + (5-L-Glutamyl)-peptide ⇌ Peptide + 5-L-Glutamyl amino acid  (cytosol)

376. (5-Glutamyl)-peptide:amino-acid 5-glutamyltransferase (rxn06817), EC 2.3.2.2
   H+ + Se-Methylselenocysteine + (5-L-Glutamyl)-peptide ⇌ 5-L-Glutamyl-Se-methylselenocysteine + Peptide  (cytosol)

377. Aminoacyl-tRNA aminoacylhydrolase (rxn06624), EC 3.1.1.29
   H2O + N-Substituted aminoacyl-tRNA → H+ + tRNA + N-Substituted amino acid  (cytosol)

378. 2'-Deoxyribonucleoside diphosphate:oxidized-thioredoxin (rxn06641), EC 1.17.4.1
   trdrd + Ribonucleoside diphosphate → H2O + 2'-Deoxyribonucleoside diphosphate + trdox  (cytosol)

379. 2'-Deoxyribonucleoside triphosphate:oxydized-thioredoxin (rxn06648), EC 1.17.4.2
   Ribonucleoside triphosphate + trdrd → H2O + 2'-Deoxyribonucleoside triphosphate + trdox  (cytosol)

380. rxn06655, EC 1.1.1.170, 1.1.1.270, 1.14.13.72
   3 NADPH + 3 O2 + 3 H+ + Methostenol → 4 H2O + 3 NADP + CO2 + Lathosterol  (cytosol)

381. biotin-carboxyl-carrier-protein:carbon-dioxide ligase (ADP-forming) (rxn06672), EC 6.3.4.14
   ATP + H2CO3 + Holo-[carboxylase] ⇌ ADP + Phosphate + H+ + Carboxybiotin-carboxyl-carrier protein  (cytosol)

382. Digalactosyl-diacylglycerol galactohydrolase (rxn06701), EC 3.2.1.22
   H2O + DGDG → Galactose + MGDG  (cytosol)

383. rxn06760, EC 3.2.1.18
   H2O + GD1a → Neu5Ac + GM1  (cytosol)

384. D-Galactosyl-N-acetyl-D-galactosaminyl-(N-acetylneuraminyl)-D- (rxn06751), EC 3.2.1.23
   H2O + GM1 → Galactose + GM2  (cytosol)

385. rxn06752, EC 3.2.1.18
   H2O + GM2 → Neu5Ac + GA2  (cytosol)

386. Cyanoglycoside glucohydrolase (rxn06823), EC 3.2.1.21
   H2O + Cyanoglycoside → D-Glucose + Cyanohydrin  (cytosol)

387. rxn06889, EC 1.1.1.1
   cis-3-Chloro-2-propene-1-ol → 2 H+ + cis-3-Chloroallyl aldehyde  (cytosol)

388. Formyl-L-methionyl peptide amidohydrolase (rxn06947), EC 3.5.1.88
   H2O + Formyl-L-methionyl peptide ⇌ Formate + H+ + Methionyl peptide  (cytosol)

389. rubredoxin:superoxide oxidoreductase (rxn06958), EC 1.15.1.2
   2 H+ + O2- + Reduced rubredoxin ⇌ H2O2 + Oxidized rubredoxin  (cytosol)

390. rxn07056, EC 3.5.1.1, 3.5.1.2, 3.5.1.3, 3.5.1.4, 3.5.1.5, 3.5.1.6, 3.5.1.12, 3.5.1.19, 3.5.1.20, 3.5.1.29, 3.5.1.30, 3.5.1.35, 3.5.1.38, 3.5.1.42, 3.5.1.43, 3.5.1.44
   H2O + Amide → NH3 + Carboxylic acid  (cytosol)

391. rxn07059, EC 3.5.3.5, 3.5.3.6, 3.5.3.9, 3.5.3.12, 3.5.3.13
   NH3 + Amide → H2O + H+ + Amidines  (cytosol)

392. alpha-D-glucuronate:N-acetyl-beta-D-galactosaminyl-(1->4)-beta-D- (rxn07241), EC 2.4.1.226
   UDPglucuronate + N-Acetyl-beta-D-galactosaminyl-(1->4)-beta-D- glucuronosylproteoglycan ⇌ UDP + beta-D-Glucuronosyl-(1->3)-N-acetyl-beta-D-galactosaminyl-(1->4)- beta-D-glucuronosylproteoglycan  (cytosol)

393. myo-inositol-hexakisphosphate 5-phosphohydrolase (rxn07414), EC 3.1.3.62, 3.1.3.72
   H2O + Phytate → Phosphate + H+ + myo-Inositol 1,2,3,4,6-pentakisphosphate  (cytosol)

394. myo-inositol-hexakisphosphate 5-phosphohydrolase (rxn07415), EC 3.1.3.62
   H2O + Phytate → Phosphate + H+ + myo-Inositol pentakisphosphate  (cytosol)

395. 3-oxoacyl-[acyl-carrier-protein] reductase (n-C12:1) (rxn07987), EC 1.1.1.100
   NADPH + H+ + 3-oxo-cis-dodec-5-enoyl-[acyl-carrier protein] → NADP + (R)-3-hydroxy-cis-dodec-5-enoyl-[acyl-carrier protein]  (cytosol)

396. 3-oxoacyl-[acyl-carrier-protein] reductase (n-C14:1) (rxn07989), EC 1.1.1.100
   NADPH + H+ + 3-oxo-cis-myristol-7-eoyl-[acyl-carrier protein] → NADP + (R)-3-hydroxy-cis-myristol-7-eoyl-[acyl-carrier protein]  (cytosol)

397. 3-oxoacyl-[acyl-carrier-protein] reductase (n-C16:1) (rxn07991), EC 1.1.1.100
   NADPH + H+ + 3-oxo-cis-palm-9-eoyl-[acyl-carrier protein] → NADP + (R)-3-hydroxy-cis-palm-9-eoyl-[acyl-carrier protein]  (cytosol)

398. 3-oxoacyl-[acyl-carrier-protein] reductase (n-C18:0) (rxn07992), EC 1.1.1.100
   NADPH + H+ + 3-Oxooctadecanoyl-[acyl-carrier protein] → NADP + R-3-Hydroxyoctadecanoyl-acyl-carrierprotein-  (cytosol)

399. 3-oxoacyl-[acyl-carrier-protein] reductase (n-C18:1) (rxn07993), EC 1.1.1.100
   NADPH + H+ + 3-oxo-cis-vacc-11-enoyl-[acyl-carrier protein] → NADP + (R)-3-hydroxy-cis-vacc-11-enoyl-[acyl-carrier protein]  (cytosol)

400. 3-oxoacyl-[acyl-carrier-protein] reductase (n-C4:0) (rxn07994), EC 1.1.1.100
   NADPH + H+ + Acetoacetyl-ACP → NADP + (R)-3-Hydroxyacyl-[acyl-carrier protein]  (cytosol)

401. Arbutin 6-phosphate glucohydrolase (rxn08025), EC 3.2.1.86
   H2O + Arbutin-6P → D-glucose-6-phosphate + Quinol  (cytosol)

402. Biotin synthase (rxn08180), EC 2.8.1.6
   S-Adenosyl-L-methionine + S + Dethiobiotin → L-Methionine + H+ + BIOT + 5'-Deoxyadenosine  (cytosol)

403. diacylglycerol kinase (n-C12:0) (rxn08294), EC 2.7.1.107
   ATP + 1,2-Diacyl-sn-glycerol didodecanoyl → ADP + 1,2-didodecanoyl-sn-glycerol 3-phosphate  (cytosol)

404. diacylglycerol kinase (n-C14:0) (rxn08295), EC 2.7.1.107
   ATP + 1,2-Diacyl-sn-glycerol ditetradecanoyl → ADP + 1,2-ditetradecanoyl-sn-glycerol 3-phosphate  (cytosol)

405. diacylglycerol kinase (n-C14:1) (rxn08296), EC 2.7.1.107
   ATP + 1,2-Diacyl-sn-glycerol ditetradec-7-enoyl → ADP + 1,2-ditetradec-7-enoyl-sn-glycerol 3-phosphate  (cytosol)

406. diacylglycerol kinase (n-C16:0) (rxn08297), EC 2.7.1.107
   ATP + 1,2-Diacyl-sn-glycerol dihexadecanoyl → ADP + 1,2-dihexadecanoyl-sn-glycerol 3-phosphate  (cytosol)

407. diacylglycerol kinase (n-C16:1) (rxn08298), EC 2.7.1.107
   ATP + 1,2-Diacyl-sn-glycerol dihexadec-9-enoyl → ADP + 1,2-dihexadec-9-enoyl-sn-glycerol 3-phosphate  (cytosol)

408. diacylglycerol kinase (n-C18:0) (rxn08299), EC 2.7.1.107
   ATP + 1,2-Diacyl-sn-glycerol dioctadecanoyl → ADP + 1,2-dioctadecanoyl-sn-glycerol 3-phosphate  (cytosol)

409. diacylglycerol kinase (n-C18:1) (rxn08300), EC 2.7.1.107
   ATP + 1,2-Diacyl-sn-glycerol dioctadec-11-enoyl → ADP + 1,2-dioctadec-11-enoyl-sn-glycerol 3-phosphate  (cytosol)

410. 3-hydroxyacyl-CoA dehydratase (3-hydroxyoctadecanoyl-CoA) (rxn08413), EC 4.2.1.17
   H2O + (2E)-Octadecenoyl-CoA → (S)-3-Hydroxyoctadecanoyl-CoA  (cytosol)

411. fatty-acid-CoA ligase (decanoate transport via vectoral Co-A coupling) (rxn08448), EC 6.2.1.3
   ATP + CoA + H+ + Decanoate → PPi + AMP + Decanoyl-CoA  (cytosol)

412. fatty-acid-CoA ligase (hexanoate transport via vectoral Co-A coupling) (rxn08456), EC 6.2.1.3
   ATP + CoA + H+ + Hexanoate → PPi + AMP + Hexanoyl-CoA  (cytosol)

413. fatty-acid-CoA ligase (octanoate transport via vectoral Co-A coupling) (rxn08457), EC 6.2.1.3
   ATP + CoA + H+ + octanoate → PPi + AMP + Octanoyl-CoA  (cytosol)

414. Glycerophosphodiester phosphodiesterase (Glycerophosphoserine) (rxn08668), EC 3.1.4.46
   H2O + Glycerophosphoserine → L-Serine + Glycerol-3-phosphate  (cytosol)

415. Phosphatidylserine syntase (Ecoli) (rxn10111), EC 2.7.8.8
   L-Serine + CDP-diacylglycerol → CMP + phosphatidylserine (Ecoli)  (cytosol)

416. Phosphatidylserine decarboxylase (Ecoli) (rxn10110), EC 4.1.1.65
   H+ + phosphatidylserine (Ecoli) → CO2 + Phosphatidylethanolamine (Ecoli)  (cytosol)

417. Lysyl-tRNA synthetase (rxn08857), EC 6.1.1.6
   ATP + L-Lysine + H+ + tRNA(Lys) → PPi + AMP + L-Lysine-tRNA (Lys)  (cytosol)

418. murein L,D-carboxypeptidase (murein5px4p) (periplasm) (rxn08926), EC 3.4.17.13
   H2O + two disacharide linked murein units, pentapeptide crosslinked tetrapeptide (A2pm->D-ala) (middle of chain) ⇌ Ala-Ala + two disacharide linked murein units, tripeptide crosslinked tetrapeptide (A2pm->D-ala) (middle of chain)  (cytosol)

419. murein L,D-carboxypeptidase (murein5p5p) (periplasm) (rxn08928), EC 3.4.17.13
   H2O + two linked disacharide pentapeptide murein units (uncrosslinked, middle of chain) ⇌ Ala-Ala + two linked disacharide pentapeptide and tripeptide murein units (uncrosslinked, middle of chain)  (cytosol)

420. murein L,D-carboxypeptidase (murein5px3p) (periplasm) (rxn08930), EC 3.4.17.13
   H2O + two disacharide linked murein units, pentapeptide corsslinked tripeptide (A2pm->A2pm) (middle of chain) ⇌ Ala-Ala + two disacharide linked murein units, tripeptide crosslinked tripeptide (A2pm->A2pm) (middle of chain)  (cytosol)

421. 5'-nucleotidase (dIMP) (rxn09010), EC 3.1.3.5
   H2O + dIMP → Phosphate + H+ + Deoxyinosine  (cytosol)

422. Nucleoside triphosphate tripolyhydrolase (rxn09016), EC 3.1.5.1
   H2O + GTP → H+ + Guanosine + Triphosphate  (cytosol)

423. phosphoadenylyl-sulfate reductase (glutaredoxin) (rxn09069), EC 1.8.4.8
   3-phosphoadenylylsulfate + glutaredoxin (reduced) → Adenosine 3-5-bisphosphate + Sulfite + glutaredoxin (oxidized)  (cytosol)

424. Adenosine 3',5'-bisphosphate 3'(2')-phosphohydrolase (rxn00137), EC 3.1.3.7
   H2O + Adenosine 3-5-bisphosphate → Phosphate + AMP + H+  (cytosol)

425. UDP-N-acetyl-D-glucosamine pyrophosphohydrolase (periplasm) (rxn09341), EC 3.6.1.45
   H2O + UDP-N-acetylglucosamine → UMP + N-Acetyl-D-glucosamine1-phosphate  (cytosol)

426. N-acetyl-D-glucosamine 1-phosphatase (periplasm) (rxn08038), EC 3.1.3.10
   H2O + N-Acetyl-D-glucosamine1-phosphate → Phosphate + H+ + N-Acetyl-D-glucosamine  (cytosol)

427. ATP:N-acetyl-D-glucosamine 1-phosphotransferase (rxn13990), EC 2.7.1.162
   ATP + N-Acetyl-D-glucosamine ⇌ ADP + N-Acetyl-D-glucosamine1-phosphate  (cytosol)

428. UDP-N-acetylglucosamine diphosphorylase (rxn09486), EC 2.7.7.23
   UTP + N-Acetyl-D-glucosamine1-phosphate ⇌ PPi + UDP-N-acetyl-D-galactosamine  (cytosol)

429. UDP-N-acetyl-D-galactosamine:D-glucuronyl-N-acetyl-1,3-beta-D- (rxn06741), EC 2.4.1.175
   UDP-N-acetyl-D-galactosamine + D-Glucuronyl-N-acetyl-1,3-beta-D-galactosaminylproteoglycan ⇌ UDP + N-Acetyl-beta-D-galactosaminyl-1,4-beta-D-glucuronyl-N-acetyl-1,3- beta-D-galactosaminylproteoglycan  (cytosol)

430. UDP-N-acetyl-D-galactosamine pyrophosphohydrolase (periplasm) (rxn09340), EC 3.6.1.45
   H2O + UDP-N-acetyl-D-galactosamine → UMP + N-Acetyl-D-galactosamine 1-phosphate  (cytosol)

431. N-acetyl-D-galactosamine 1-phosphatase (periplasm) (rxn08035), EC 3.1.3.10
   H2O + N-Acetyl-D-galactosamine 1-phosphate → Phosphate + H+ + N-Acetyl-D-chondrosamine  (cytosol)

432. UDPgalactose pyrophosphohydrolase (rxn09348), EC 3.6.1.45
   H2O + UDP-galactose → UMP + D-Galactose 1-phosphate  (cytosol)

433. D-galactose 1-phosphatase (rxn08571), EC 3.1.3.10
   H2O + D-Galactose 1-phosphate → Phosphate + H+ + Galactose  (cytosol)

434. UDP-D-glucuronate pyrophosphohydrolase (periplasm) (rxn09355), EC 3.6.1.45
   H2O + UDPglucuronate → UMP + D-Glucuronate 1-phosphate  (cytosol)

435. 1,4-alpha-glucan branching enzyme (rxn09399), EC 2.4.1.18
   Amylose ⇌ Glycogen  (cytosol)

436. cpd00155 phosphorylase (rxn05740), EC 2.4.1.1
   Phosphate + H+ + Glycogen ⇌ Glucose-1-phosphate + glycogen(n-1)  (cytosol)

437. glycogen phosphorylase (rxn10363), EC 2.4.1.1
   Phosphate + H+ + branching glycogen ⇌ Glucose-1-phosphate + glycogen(n-1)branch  (cytosol)

438. glycogen synthase (ADPGlc) (rxn08615), EC 2.4.1.21
   ADPglucose + glycogen(n-1) ⇌ ADP + Glycogen  (cytosol)

439. 1,4-alpha-glucan branching enzyme (glycogen -> bglycogen) (rxn08605), EC 2.4.1.18
   Glycogen ⇌ branching glycogen  (cytosol)

440. glycogen synthase (UDPGlc) (rxn09398), EC 2.4.1.11
   UDP-glucose + glycogen(n-1) ⇌ UDP + Glycogen  (cytosol)

441. fatty-acid--CoA ligase (n-C26:0), peroxisomal (rxn09445), EC 6.2.1.3
   ATP + CoA + H+ + hexacosanoate → PPi + AMP + Hexacosanoyl-CoA  (cytosol)

442. fatty-acid--CoA ligase (n-C24:0), peroxisomal (rxn09446), EC 6.2.1.3
   ATP + CoA + H+ + tetracosanoate → PPi + AMP + Lignoceroyl-CoA  (cytosol)

443. fatty-acid--CoA ligase (octadecynoate) (rxn09447), EC 6.2.1.3
   ATP + CoA + H+ + octadecynoate → PPi + AMP + Octadecynoyl-CoA  (cytosol)

444. 3-hydroxyacyl-CoA dehydratase (3-hydroxyhexacosyl-CoA), peroxisomal (rxn09473), EC 4.2.1.17
   H2O + trans-Hexacos-2-enoyl-CoA ⇌ (S)-3-Hydroxyhexacosyl-CoA  (cytosol)

445. NADH dehydrogenase, mitochondrial (rxn09523), EC 1.6.99.3
   NADH + H+ + Ubiquinone-6 → NAD + Ubiquinol-6  (cytosol)

446. biotin synthase (rxn09531), EC 2.8.1.6
   S + Dethiobiotin → 2 H+ + BIOT  (cytosol)

447. mevalonate kinase (gtp) (rxn09615), EC 2.7.1.36
   GTP + Mevalonic acid → GDP + 5-phosphomevalonate  (cytosol)

448. 4-amino-5-hydroxymethyl-2-methylpyrimidine synthetase (rxn09633)
   AIR → Phosphate + Glycolaldehyde + Toxopyrimidine  (cytosol)

449. cytosine 5-methyltransferase (rxn09888), EC 2.1.1.37
   S-Adenosyl-L-methionine + Cytosine → S-Adenosyl-homocysteine + H+ + 5-Methylcytosine  (cytosol)

450. dihydroxy-acid dehydratase (2,3-dihydroxy-3-methylpentanoate) (rxn09889), EC 4.2.1.9
   2,3-Dihydroxy-3-methylvalerate → H2O + (R)-2-Oxo-3-methylpentanoate  (cytosol)

451. alpha-amylase (rxn09952), EC 3.2.1.1
   Starch ⇌ Dextrin  (cytosol)

452. alpha-N-arabinofuranosidase (rxn09988), EC 3.2.1.55
   2 H2O + Arabinan ⇌ 3 L-Arabinose  (cytosol)

453. Salicin 6-phosphate glucohydrolase (rxn09992), EC 3.2.1.86
   H2O + Salicin-6P → D-glucose-6-phosphate + Saligenin  (cytosol)

454. xylan 1,4-beta-xylosidase (rxn09995), EC 3.2.1.37
   H2O + 1,4-beta-D-Xylan ⇌ Xylose  (cytosol)

455. fatty-acid--CoA ligase (Iso-C16:1) (rxn10019), EC 6.2.1.3
   ATP + CoA + Fatty acid (Iso-C16:1) → PPi + AMP + Iso-C16:1 CoA  (cytosol)

456. fatty-acid--CoA ligase (anteiso-C17:1) (rxn10020), EC 6.2.1.3
   ATP + CoA + Fatty acid (Anteiso-C17:1) → PPi + AMP + Anteiso-C17:1 CoA  (cytosol)

457. fatty-acid--CoA ligase (Iso-C17:1) (rxn10021), EC 6.2.1.3
   ATP + CoA + Fatty acid (Iso-C17:1) → PPi + AMP + Iso-C17:1 CoA  (cytosol)

458. NAD kinase (GTP) (rxn10056), EC 2.7.1.23
   NAD + GTP → NADP + GDP  (cytosol)

459. NAD kinase (dGTP) (rxn10058), EC 2.7.1.23
   NAD + dGTP → NADP + dGDP  (cytosol)

460. rxn90002, EC 2.7.2.3
   H+ + 3-Phosphoglycerate + dGTP ⇌ 1,3-Bisphospho-D-glycerate + dGDP  (cytosol)

461. rxn90003, EC 2.7.2.3
   H+ + dATP + 3-Phosphoglycerate ⇌ dADP + 1,3-Bisphospho-D-glycerate  (cytosol)

462. NAD kinase (dTTP) (rxn10060), EC 2.7.1.23
   NAD + TTP → NADP + dTDP  (cytosol)

463. cob(I)alamin adenosyltransferase (rxn10091), EC 2.5.1.17
   H2O + ATP + Cbl ⇌ Phosphate + PPi + Calomide  (cytosol)

464. Phosphatidylglycerol phosphate phosphatase (Ecoli) (rxn10107), EC 3.1.3.27
   H2O + Phosphatidylglycerophosphate → Phosphate + H+ + Phospatidylglycerol (Ecoli)  (cytosol)

465. CDP-glycerol:poly(glycerophosphate) glycerophosphotransferase (rxn10192), EC 2.7.8.12
   45 CDPglycerol + N-Acetyl-beta-D-mannosaminyl-1,4-N-acetyl-D- glucosaminyldiphosphoundecaprenol → 45 CMP + Prenol-45n teichoic acid  (cytosol)

466. isoheptadecanoyl-phosphatidylserine decarboxylase (rxn10232), EC 4.1.1.65
   CO2 + Diisoheptadecanoylphosphatidylethanolamine → 2 H+ + Diisoheptadecanoylphosphatidylserine  (cytosol)

467. anteisoheptadecanoyl-phosphatidylserine decarboxylase (rxn10233), EC 4.1.1.65
   CO2 + Dianteisoheptadecanoylphosphatidylethanolamine → 2 H+ + Dianteisoheptadecanoylphosphatidylserine  (cytosol)

468. isotetradecanoyl-phosphatidylserine decarboxylase (rxn10234), EC 4.1.1.65
   CO2 + Diisotetradecanoylphosphatidylethanolamine → 2 H+ + Diisotetradecanoylphosphatidylserine  (cytosol)

469. isopentadecanoyl-phosphatidylserine decarboxylase (rxn10235), EC 4.1.1.65
   CO2 + Diisopentadecanoylphosphatidylethanolamine → 2 H+ + Diisopentadecanoylphosphatidylserine  (cytosol)

470. anteisopentadecanoyl-phosphatidylserine decarboxylase (rxn10236), EC 4.1.1.65
   CO2 + Dianteisopentadecanoylphosphatidylethanolamine → 2 H+ + Dianteisopentadecanoylphosphatidylserine  (cytosol)

471. isohexadecanoyl-phosphatidylserine decarboxylase (rxn10237), EC 4.1.1.65
   CO2 + Diisohexadecanoylphosphatidylethanolamine → 2 H+ + Diisohexadecanoylphosphatidylserine  (cytosol)

472. isoheptadecanoyl-Diacylglycerol kinase (rxn10253), EC 2.7.1.107
   ATP + 1,2-Diisoheptadecanoyl-sn-glycerol → ADP + 1,2-diisoheptadecanoyl-sn-glycerol 3-phosphate  (cytosol)

473. anteisoheptadecanoyl-Diacylglycerol kinase (rxn10254), EC 2.7.1.107
   ATP + 1,2-Dianteisoheptadecanoyl-sn-glycerol → ADP + 1,2-dianteisoheptadecanoyl-sn-glycerol 3-phosphate  (cytosol)

474. isotetradecanoyl-Diacylglycerol kinase (rxn10255), EC 2.7.1.107
   ATP + 1,2-Diisotetradecanoyl-sn-glycerol → ADP + 1,2-diisotetradecanoyl-sn-glycerol 3-phosphate  (cytosol)

475. isopentadecanoyl-Diacylglycerol kinase (rxn10256), EC 2.7.1.107
   ATP + 1,2-Diisopentadecanoyl-sn-glycerol → ADP + 1,2-diisopentadecanoyl-sn-glycerol 3-phosphate  (cytosol)

476. anteisopentadecanoyl-Diacylglycerol kinase (rxn10257), EC 2.7.1.107
   ATP + 1,2-Dianteisopentadecanoyl-sn-glycerol → ADP + 1,2-dianteisopentadecanoyl-sn-glycerol 3-phosphate  (cytosol)

477. isohexadecanoyl-Diacylglycerol kinase (rxn10258), EC 2.7.1.107
   ATP + 1,2-Diisohexadecanoyl-sn-glycerol → ADP + 1,2-diisohexadecanoyl-sn-glycerol 3-phosphate  (cytosol)

478. palmitoyl-lipoteichoic acid synthesis (n=24), linked, unsubstituted (rxn10289), EC 2.7.8.12
   24 CDPglycerol + Diglucosyl-1,2 dipalmitoylglycerol → 24 CMP + Palmitoyllipoteichoic acid (n=24), linked, unsubstituted  (cytosol)

479. myristoyl-lipoteichoic acid synthesis (n=24), linked, unsubstituted (rxn10290), EC 2.7.8.12
   24 CDPglycerol + Diglucosyl-1,2 dimyristoylglycerol → 24 CMP + Myristoyllipoteichoic acid (n=24), linked, unsubstituted  (cytosol)

480. stearoyl-lipoteichoic acid synthesis (n=24), linked, unsubstituted (rxn10291), EC 2.7.8.12
   24 CDPglycerol + Diglucosyl-1,2 distearoylglycerol → 24 CMP + Stearoyllipoteichoic acid (n=24), linked, unsubstituted  (cytosol)

481. isoheptadecanoyl-lipoteichoic acid synthesis (n=24), linked, unsubstituted (rxn10292), EC 2.7.8.12
   24 CDPglycerol + Diglucosyl-1,2 diisoheptadecanoylglycerol → 24 CMP + Isoheptadecanoyllipoteichoic acid (n=24), linked, unsubstituted  (cytosol)

482. anteisoheptadecanoyl-lipoteichoic acid synthesis (n=24), linked, unsubstituted (rxn10293), EC 2.7.8.12
   24 CDPglycerol + Diglucosyl-1,2 dianteisoheptadecanoylglycerol → 24 CMP + Anteisoheptadecanoyllipoteichoic acid (n=24), linked, unsubstituted  (cytosol)

483. isotetradecanoyl-lipoteichoic acid synthesis (n=24), linked, unsubstituted (rxn10294), EC 2.7.8.12
   24 CDPglycerol + Diglucosyl-1,2 diisotetradecanoylglycerol → 24 CMP + Isotetradecanoyllipoteichoic acid (n=24), linked, unsubstituted  (cytosol)

484. isopentadecanoyl-lipoteichoic acid synthesis (n=24), linked, unsubstituted (rxn10295), EC 2.7.8.12
   24 CDPglycerol + Diglucosyl-1,2 diisopentadecanoylglycerol → 24 CMP + Isopentadecanoyllipoteichoic acid (n=24), linked, unsubstituted  (cytosol)

485. anteisopentadecanoyl-lipoteichoic acid synthesis (n=24), linked, unsubstituted (rxn10296), EC 2.7.8.12
   24 CDPglycerol + Diglucosyl-1,2 dianteisopentadecanoylglycerol → 24 CMP + Anteisopentadecanoyllipoteichoic acid (n=24), linked, unsubstituted  (cytosol)

486. isohexadecanoyl-lipoteichoic acid synthesis (n=24), linked, unsubstituted (rxn10297), EC 2.7.8.12
   24 CDPglycerol + Diglucosyl-1,2 diisohexadecanoylglycerol → 24 CMP + Isohexadecanoyllipoteichoic acid (n=24), linked, unsubstituted  (cytosol)

487. fatty-acid--CoA ligase (Iso-C14:0) (rxn10404), EC 6.2.1.3
   ATP + CoA + H+ + fa1 → PPi + AMP + Iso-C14:0 CoA  (cytosol)

488. fatty-acid--CoA ligase (anteiso-C15:0) (rxn10405), EC 6.2.1.3
   ATP + CoA + H+ + fa4 → PPi + AMP + Anteiso-C15:0 CoA  (cytosol)

489. fatty-acid--CoA ligase (Iso-C15:0) (rxn10406), EC 6.2.1.3
   ATP + CoA + H+ + fa3 → PPi + AMP + Iso-C15:0 CoA  (cytosol)

490. fatty-acid--CoA ligase (Iso-C16:0) (rxn10407), EC 6.2.1.3
   ATP + CoA + H+ + fa6 → PPi + AMP + Iso-C16:0 CoA  (cytosol)

491. fatty-acid--CoA ligase (anteiso-C17:0) (rxn10408), EC 6.2.1.3
   ATP + CoA + H+ + fa12 → PPi + AMP + Anteiso-C17:0 CoA  (cytosol)

492. fatty-acid--CoA ligase (Iso-C17:0) (rxn10409), EC 6.2.1.3
   ATP + CoA + H+ + fa11 → PPi + AMP + Iso-C17:0 CoA  (cytosol)

493. S-Adenosyl-L-methionine:tRNA (guanine-N1-)-methyltransferase (rxn11548), EC 2.1.1.31
   S-Adenosyl-L-methionine + tRNA guanine → S-Adenosyl-homocysteine + H+ + tRNA containing N1-methylguanine  (cytosol)

494. S-Adenosyl-L-methionine:tRNA (guanine-N7-)-methyltransferase (rxn11550), EC 2.1.1.33
   S-Adenosyl-L-methionine + tRNA guanine → S-Adenosyl-homocysteine + tRNA containing N7-methylguanine  (cytosol)

495. S-Adenosyl-L-methionine:tRNA (guanosine-2'-O-)-methyltransferase (rxn11564), EC 2.1.1.34
   S-Adenosyl-L-methionine + tRNA guanine → S-Adenosyl-homocysteine + H+ + tRNA containing 2'-O-methylguanosine  (cytosol)

496. rxn11599, EC 3.5.2.6
   H2O + Penicillin G → H+ + Benzylpenicilloic acid  (cytosol)

497. 4-(phosphonooxy)threonine:NAD oxidoreductase (rxn11663), EC 1.1.1.262
   NAD + 4-(Phosphonooxy)-threonine ⇌ NADH + CO2 + 3-Amino-2-oxopropyl phosphate  (cytosol)

498. Plasmenylcholine 2-acylhydrolase (rxn11977), EC 3.1.1.4
   H2O + Plasmenylcholine → Carboxylic acid + H+ + 1-Alkenylglycerophosphocholine  (cytosol)

499. ferrochelatase (rxn12218)
   Fe2+ + Protoporphyrin ⇌ Heme + 2 H+  (cytosol)

500. adenine phosphoribosyltransferase (rxn12778), EC 2.4.2.7
   PPi + AICAR ⇌ PRPP + C04051  (cytosol)

501. 3-Hydroxybutyryl-CoA-hydratase (rxn13420)
   H2O + Crotonyl-CoA ⇌ 3-Hydroxybutyryl-CoA  (cytosol)

502. 3-Hydroxybutyryl-CoA-reductase (rxn13421)
   NAD + 3-Hydroxybutyryl-CoA ⇌ NADH + H+ + Acetoacetyl-CoA  (cytosol)

503. ferredoxin-NADP reductase (rxn13705), EC 1.18.1.2
   NADP + H+ + ferrodoxin (reduced form 4:2) ⇌ NADPH + ferrodoxin (oxidized form 4:2)  (cytosol)

504. NADH dehydrogenase (methylmenaquinone7 & no proton) (rxn13728), EC 1.6.99.3
   NADH + H+ + methylmenaquinone 7 → NAD + methymenaquinol 7  (cytosol)

505. Spermidine dehydrogenase (rxn13906)
   4-Aminobutanal + 1,3-Propanediamine + FADH2 → H2O + FAD + Spermidine  (cytosol)

506. Peptidoglycan subunit synthesis (rxn13936)
   2 Undecaprenyl-diphospho-N-acetylmuramoyl--N-acetylglucosamine-L-ala-D-glu-meso-2-6-diaminopimeloyl-D-ala-D-ala → 2 H+ + 2 Bactoprenyl diphosphate + two linked disacharide pentapeptide murein units (uncrosslinked, middle of chain)  (cytosol)

507. ATP:N-acetyl-D-hexosamine 1-phosphotransferase (rxn14093), EC 2.7.1.162
   ATP + N-Acetyl-D-hexosamine ⇌ ADP + N-Acetyl-alpha-D-hexosamine 1-phosphate  (cytosol)

508. [enzyme]-S-sulfanylcysteine:tRNA-uridine sulfurtransferase(ATP-hydrolysing) (rxn14132), EC 2.8.1.4
   ATP + tRNA uridine + C15812 ⇌ PPi + AMP + C15811 + tRNA containing s2U  (cytosol)

509. ATP:[protein]-L-tyrosine O-phosphotransferase (receptor-type) (rxn06181), EC 2.7.10.1, 2.7.10.2, 2.7.12.1, 2.7.12.2
   ATP + Protein tyrosine → ADP + Protein tyrosine phosphate  (cytosol)

510. Protein-tyrosine-phosphate phosphohydrolase (rxn06182), EC 3.1.3.48
   H2O + Protein tyrosine phosphate → Phosphate + H+ + Protein tyrosine  (cytosol)

511. Alditol:NAD+ 1-oxidoreductase (rxn06252), EC 1.1.1.21
   NADH + H+ + Aldose → NAD + Alditol  (cytosol)

512. Alditol:NADP+ 1-oxidoreductase (rxn06253), EC 1.1.1.21
   NADP + Alditol ⇌ NADPH + H+ + Aldose  (cytosol)

513. flavodoxin reductase (NADPH) (rxn08519), EC 1.18.1.2
   NADPH + H+ + flavodoxin (oxidized) ⇌ NADP + flavodoxin (reduced)  (cytosol)

514. ribonucleoside-triphosphate reductase (ATP) (flavodoxin) (rxn09235)
   ATP + flavodoxin (reduced) ⇌ H2O + dATP + flavodoxin (oxidized)  (cytosol)

515. ribonucleoside-triphosphate reductase (CTP) (flavodoxin) (rxn09237)
   CTP + flavodoxin (reduced) ⇌ H2O + dCTP + flavodoxin (oxidized)  (cytosol)